N(7)-methylguanine-tRNA biosynthesis in Leekyejoonella antrihumi

Class: tRNA modification. Proteins placed by automatic annotation (unreviewed entries).

Member: tRNA (guanine(46)-N(7))-methyltransferase (EC 2.1.1.33). Genes: trmB (FGL98_20625, A0A563DVC0)
  guanosine(46) in tRNA + S-adenosyl-L-methionine = N(7)-methylguanosine(46) in tRNA + S-adenosyl-L-homocysteine [RHEA:42708]
